L-valine biosynthesis in Halanaerobium kushneri

Class: Amino-acid biosynthesis. Proteins placed by automatic annotation (unreviewed entries).

Sub-pathway: L-valine from pyruvate
Step 1 of 4: acetolactate synthase (EC 2.2.1.6). Genes: SAMN05421834_101342 (A0A1N6Q6H0), SAMN05421834_101341 (A0A1N6Q6J9), SAMN05421834_11239 (A0A1N6XRG1)
  2 pyruvate + H(+) = (2S)-2-acetolactate + CO2 [RHEA:25249]
Step 2 of 4: ketol-acid reductoisomerase (NADP(+)) (EC 1.1.1.86); ketol-acid reductoisomerase [NAD(P)(+)] (EC 1.1.1.383). Genes: ilvC (SAMN05421834_101340, A0A1N6Q6I1)
  (2R)-2,3-dihydroxy-3-methylbutanoate + NADP(+) = (2S)-2-acetolactate + NADPH + H(+) [RHEA:22068]
  (2R,3R)-2,3-dihydroxy-3-methylpentanoate + NADP(+) = (S)-2-ethyl-2-hydroxy-3-oxobutanoate + NADPH + H(+) [RHEA:13493]
Step 3 of 4: dihydroxy-acid dehydratase (EC 4.2.1.9). Genes: ilvD (SAMN05421834_101343, A0A1N6Q6X9)
  (2R,3R)-2,3-dihydroxy-3-methylpentanoate = (S)-3-methyl-2-oxopentanoate + H2O [RHEA:27694]
  (2R)-2,3-dihydroxy-3-methylbutanoate = 3-methyl-2-oxobutanoate + H2O [RHEA:24809]
Step 4 of 4: branched-chain-amino-acid transaminase (EC 2.6.1.42). Genes: ilvE (SAMN05421834_101344, A0A1N6Q6P9)
  L-valine + 2-oxoglutarate = 3-methyl-2-oxobutanoate + L-glutamate [RHEA:24813]
  L-leucine + 2-oxoglutarate = 4-methyl-2-oxopentanoate + L-glutamate [RHEA:18321]
  L-isoleucine + 2-oxoglutarate = (S)-3-methyl-2-oxopentanoate + L-glutamate [RHEA:24801]
